Triacylglycerol biosynthesis in Roseateles aquatilis

Class: Glycerolipid metabolism. Proteins placed by automatic annotation (unreviewed entries).

Member: diacylglycerol O-acyltransferase (EC 2.3.1.20). Genes: CDN99_26380 (A0A246IT59)
  an acyl-CoA + a 1,2-diacyl-sn-glycerol = a triacyl-sn-glycerol + CoA [RHEA:10868]
